# Carbohydrate metabolism > sucrose metabolism > degradation > invertase activities > vacuolar acid beta-fructofuranosidase (VIN)

Organism: Spirodela polyrhiza
Source: MapMan bin assignment (MapMan store resource 545)

Genes assigned to this bin (1):
- spipo1g0086300

Identifier: 3.1.4.1.2
Parent bin: Carbohydrate metabolism > sucrose metabolism > degradation > invertase activities
